PHAs Metabolism in Burkholderia gladioli ATCC 10248
Subsystem of EMBL GEMs Burkholderia gladioli ATCC 10248, a genome-scale metabolic model of Burkholderia gladioli ATCC 10248. It holds 24 reactions and 4 genes.
The model file names no subsystems; reactions are grouped by the subsystem or pathway that their identifiers have in BiGG, VMH, KEGG or MetaCyc, so a group may be only a fragment of its pathway.

reaction | equation | compartment | EC | gene rule | PMID
3HAACOAT100: 3 Hydroxyacyl ACPCoA Transacylase | (R)-3-Hydroxydecanoyl-[acyl-carrier protein] + CoA <-> Acyl carrier protein + (R)-Hydroxydecanoyl-CoA | cytosol | - | WP_036054152.1 | -
3HAACOAT120: 3 Hydroxyacyl ACPCoA Transacylase | (R)-3-Hydroxydodecanoyl-[acyl-carrier protein] + CoA <-> Acyl carrier protein + (R)-3-Hydroxydodecanoyl-CoA | cytosol | - | WP_036054152.1 | -
3HAACOAT140: 3 Hydroxyacyl ACPCoA Transacylase | (R)-3-Hydroxytetradecanoyl-[acyl-carrier protein] + CoA <-> Acyl carrier protein + (R)-3-hydroxytetradecanoyl-coa | cytosol | - | WP_036054152.1 | -
3HAACOAT60: 3 Hydroxyacyl ACPCoA Transacylase | (R)-3-Hydroxyhexanoyl-[acyl-carrier protein] + CoA <-> Acyl carrier protein + (R)-Hydroxyhexanoyl-CoA | cytosol | - | WP_036054152.1 | -
3HAACOAT80: 3 Hydroxyacyl ACPCoA Transacylase | (R)-3-Hydroxyoctanoyl-[acyl-carrier protein] + CoA <-> Acyl carrier protein + (R)-Hydroxyoctanoyl-CoA | cytosol | - | WP_036054152.1 | -
PHAPC80 | (R)-Hydroxyoctanoyl-CoA + Medium-chain length Polyhydroxyalkanoate growing. -> CoA + C8:0-Medium-chain length Polyhydroxyalkanoate. | cytosol | - | WP_080742171.1 | -
DPHAPC80 | CoA + C8:0-Medium-chain length Polyhydroxyalkanoate. -> (R)-Hydroxyoctanoyl-CoA + Medium-chain length Polyhydroxyalkanoate growing. | cytosol | - | WP_036055213.1 | -
RHACOAR80: 3R  3 Hydroxyacyl CoANADP oxidoreductase | 3-Oxooctanoyl-CoA + H+ + NADPH <-> NADP+ + (R)-Hydroxyoctanoyl-CoA | cytosol | 1.1.1.36 | fabG [WP_013697076_1] | -
PHAPC100 | (R)-Hydroxydecanoyl-CoA + Medium-chain length Polyhydroxyalkanoate growing. -> CoA + C10:0-Medium-chain length Polyhydroxyalkanoate. | cytosol | - | WP_080742171.1 | -
DPHAPC100 | CoA + C10:0-Medium-chain length Polyhydroxyalkanoate. -> (R)-Hydroxydecanoyl-CoA + Medium-chain length Polyhydroxyalkanoate growing. | cytosol | - | WP_036055213.1 | -
RHACOAR100: 3R  3 Hydroxyacyl CoANADP oxidoreductase | 3-Oxodecanoyl-CoA + H+ + NADPH <-> NADP+ + (R)-Hydroxydecanoyl-CoA | cytosol | 1.1.1.36 | fabG [WP_013697076_1] | -
PHAPC120 | (R)-3-Hydroxydodecanoyl-CoA + Medium-chain length Polyhydroxyalkanoate growing. -> CoA + C12:0-Medium-chain length Polyhydroxyalkanoate. | cytosol | - | WP_080742171.1 | -
DPHAPC120 | CoA + C12:0-Medium-chain length Polyhydroxyalkanoate. -> (R)-3-Hydroxydodecanoyl-CoA + Medium-chain length Polyhydroxyalkanoate growing. | cytosol | - | WP_036055213.1 | -
RHACOAR120: R  Hydroxyacyl CoANADP oxidoreductase | 3-Oxododecanoyl-CoA + H+ + NADPH <-> NADP+ + (R)-3-Hydroxydodecanoyl-CoA | cytosol | - | fabG [WP_013697076_1] | -
PHAPC121 | (R)-Hydroxydodecanoyl-5-en-CoA + Medium-chain length Polyhydroxyalkanoate growing. -> CoA + C12:1-Medium-chain length Polyhydroxyalkanoate. | cytosol | - | WP_080742171.1 | -
DPHAPC121 | CoA + C12:1-Medium-chain length Polyhydroxyalkanoate. -> (R)-Hydroxydodecanoyl-5-en-CoA + Medium-chain length Polyhydroxyalkanoate growing. | cytosol | - | WP_036055213.1 | -
PHAPC140 | (R)-3-hydroxytetradecanoyl-coa + Medium-chain length Polyhydroxyalkanoate growing. -> CoA + C14:0-Medium-chain length Polyhydroxyalkanoate. | cytosol | - | WP_080742171.1 | -
DPHAPC140 | CoA + C14:0-Medium-chain length Polyhydroxyalkanoate. -> (R)-3-hydroxytetradecanoyl-coa + Medium-chain length Polyhydroxyalkanoate growing. | cytosol | - | WP_036055213.1 | -
RHACOAR140: 3R  3 Hydroxyacyl CoANADP oxidoreductase | 3-Oxotetradecanoyl-CoA + H+ + NADPH <-> NADP+ + (R)-3-hydroxytetradecanoyl-coa | cytosol | 1.1.1.36 | fabG [WP_013697076_1] | -
PHAPC141 | (R)-3-hydroxy-cis-myristol-7-eoyl-CoA + Medium-chain length Polyhydroxyalkanoate growing. -> CoA + C14:1-Medium-chain length Polyhydroxyalkanoate. | cytosol | - | WP_080742171.1 | -
DPHAPC141 | CoA + C14:1-Medium-chain length Polyhydroxyalkanoate. -> (R)-3-hydroxy-cis-myristol-7-eoyl-CoA + Medium-chain length Polyhydroxyalkanoate growing. | cytosol | - | WP_036055213.1 | -
PHAPC60 | (R)-Hydroxyhexanoyl-CoA + Medium-chain length Polyhydroxyalkanoate growing. -> CoA + C6:0-Medium-chain length Polyhydroxyalkanoate | cytosol | - | WP_080742171.1 | -
DPHAPC60 | CoA + C6:0-Medium-chain length Polyhydroxyalkanoate -> (R)-Hydroxyhexanoyl-CoA + Medium-chain length Polyhydroxyalkanoate growing. | cytosol | - | WP_036055213.1 | -
RHACOAR60: 3R  3 Hydroxyacyl CoANADP oxidoreductase | 3-Oxohexanoyl-CoA + H+ + NADPH <-> NADP+ + (R)-Hydroxyhexanoyl-CoA | cytosol | 1.1.1.36 | fabG [WP_013697076_1] | -